# Photosynthesis > photophosphorylation > photosystem II > photosynthetic acclimation > non-photochemical quenching (NPQ) > qH-type antenna quenching

Organism: Trochodendron aralioides
Source: MapMan bin assignment (PLAZA 5.0)

Photosynthesis > photophosphorylation > photosystem II > photosynthetic acclimation > non-photochemical quenching (NPQ) > qH-type antenna quenching > NPQ-regulatory lipocalin (LCNP) (1):
- TAR627G0163

Photosynthesis > photophosphorylation > photosystem II > photosynthetic acclimation > non-photochemical quenching (NPQ) > qH-type antenna quenching > NPQ-regulatory protein (SOQ1) (1):
- TAR362G0639

Photosynthesis > photophosphorylation > photosystem II > photosynthetic acclimation > non-photochemical quenching (NPQ) > qH-type antenna quenching > NPQ-regulatory protein (ROQH1) (1):
- TAR623G0880

Identifier: 1.1.1.5.3.2
Parent bin: Photosynthesis > photophosphorylation > photosystem II > photosynthetic acclimation > non-photochemical quenching (NPQ)
Child terms with annotated genes: Photosynthesis > photophosphorylation > photosystem II > photosynthetic acclimation > non-photochemical quenching (NPQ) > qH-type antenna quenching > NPQ-regulatory lipocalin (LCNP) (1); Photosynthesis > photophosphorylation > photosystem II > photosynthetic acclimation > non-photochemical quenching (NPQ) > qH-type antenna quenching > NPQ-regulatory protein (SOQ1) (1); Photosynthesis > photophosphorylation > photosystem II > photosynthetic acclimation > non-photochemical quenching (NPQ) > qH-type antenna quenching > NPQ-regulatory protein (ROQH1) (1)
